MapMan bin: Chromatin organisation > post-translational histone modification > histone phosphorylation > protein kinase (MLK)
Species: Punica granatum
Database: MapMan bin assignment (PLAZA 5.0)
Identifier: 12.3.5.2
Parent bin: Chromatin organisation > post-translational histone modification > histone phosphorylation

Genes assigned to this bin (4):
PGR102G0712, PGR102G1196, PGR102G1866, PGR142G1969
